EMBL GEMs Cystobacter fuscus DSM 2262: Murein Recycling
Organism: Cystobacter fuscus DSM 2262
29 reactions and 26 genes.
The model file names no subsystems; reactions are grouped by the subsystem or pathway that their identifiers have in BiGG, VMH, KEGG or MetaCyc, so a group may be only a fragment of its pathway.

- D-Alanyl-D-alanine + H2O -> 2 D-Alanine in the cytosol. D-alanine-D-alanine dipeptidase (EC 3.4.13.22), encoded by WP_002622742.1.
- H2O + Two disacharide linked murein units, pentapeptide crosslinked tetrapeptide (A2pm->D-ala) (middle of chain) -> Two linked disacharide pentapeptide and tetrapeptide murein units (uncrosslinked, middle of chain) in the periplasm. Murein D,D-endopeptidase (murein5px4p) (periplasm), encoded by WP_002626027.1 or WP_043431317.1.
- H2O + Three disacharide linked murein units (tetrapeptide crosslinked tetrapeptide (A2pm->D-ala) & tetrapeptide corsslinked tetrapeptide (A2pm->D-ala)) (middle of chain) -> Three disacharide linked murein units (tetrapeptide crosslinked tetrapeptide (A2pm->D-ala), one uncrosslinked tetrapaptide) (middle of chain) in the periplasm. Murein D,D-endopeptidase (murein4px4px4p) (periplasm), encoded by WP_002626027.1 or WP_043431317.1.
- Three disacharide linked murein units (tetrapeptide crosslinked tetrapeptide (A2pm->D-ala), one uncrosslinked tetrapaptide) (middle of chain) -> N-Acetyl-D-glucosamine(anhydrous)N-Acetylmuramyl-tetrapeptide + Two disacharide linked murein units, tetrapeptide corsslinked tetrapeptide (A2pm->D-ala) (middle of chain) in the periplasm. Murein lytic transglycosylase (murein4px4p4p) (periplasm), encoded by WP_002624376.1 or WP_002626813.1 or WP_002627495.1 or WP_051256402.1 or WP_081713793.1.
- N-Acetyl-D-glucosamine(anhydrous)N-Acetylmuramyl-tetrapeptide [periplasm] + H+ [periplasm] -> N-Acetyl-D-glucosamine(anhydrous)N-Acetylmuramyl-tetrapeptide [cytosol] + H+ [cytosol]. GlcNAc-anhMurNAc tetrapeptide transport in via proton symport (periplasm), encoded by WP_002630680.1.
- N-Acetyl-D-glucosamine(anhydrous)N-Acetylmuramyl-tetrapeptide + H2O -> L-alanine-D-glutamate-meso-2,6-diaminoheptanedioate-D-alanine + N-Acetyl-D-glucosamine(anhydrous)N-Acetylmuramic acid in the cytosol. N-Acetyl-D-glucosamine(anhydrous)N-Acetylmuramyl-tetrapeptide amidase, encoded by WP_002620847.1 or WP_002620965.1 or WP_002623371.1 or WP_020918708.1.
- L-alanine-D-glutamate-meso-2,6-diaminoheptanedioate-D-alanine + H2O -> L-alanine-D-glutamate-meso-2,6-diaminoheptanedioate + D-Alanine in the cytosol. Tetrapeptide L,D-carboxypeptidase, encoded by WP_002626742.1.
- L-alanine-D-glutamate-meso-2,6-diaminoheptanedioate + ATP + UDP-N-acetylmuramate -> ADP + H+ + Phosphate + UDP-N-acetylmuramoyl-L-alanyl-D-gamma-glutamyl-meso-2,6-diaminopimelate in the cytosol. UDP-N-acetylmuramate:L-alanyl-gamma-D-glutamyl-meso-diaminopimelate ligase, encoded by WP_002626744.1.
- L-alanine-D-glutamate-meso-2,6-diaminoheptanedioate-D-alanine + ATP + UDP-N-acetylmuramate -> ADP + H+ + Phosphate + UDP-N-acetylmuramoyl-L-alanyl-D-gamma-glutamyl-meso-2,6-diaminopimelate-D-alanine in the cytosol. UDP-N-acetylmuramate:L-alanyl-gamma-D-glutamyl-meso-diaminopimelate-D-alanine ligase, encoded by WP_002626744.1.
- H2O + UDP-N-acetylmuramoyl-L-alanyl-D-gamma-glutamyl-meso-2,6-diaminopimelate-D-alanine -> D-Alanine + UDP-N-acetylmuramoyl-L-alanyl-D-gamma-glutamyl-meso-2,6-diaminopimelate in the cytosol. UDP-N-acetylmuramoyl-L-alanyl-D-gamma-glutamyl-meso-2,6-diaminopimelate-D-alanine L,D-carboxypeptidase, encoded by WP_002626742.1.
- N-Acetyl-D-glucosamine(anhydrous)N-Acetylmuramic acid + H2O -> N-Acetyl-D-glucosamine + 1,6-anhydrous-N-Acetylmuramate in the cytosol. N-Acetyl-D-glucosamine(anhydrous)N-Acetylmuramyl beta -1,4-N-acetylglucosaminidase, encoded by WP_002622549.1 or WP_081713539.1.
- N-Acetyl-D-glucosamine + ATP -> N-Acetyl-D-glucosamine 6-phosphate + ADP + H+ in the cytosol. N-acetylglucosamine kinase (EC 2.7.1.59), no gene assigned.
- 1,6-anhydrous-N-Acetylmuramate + ATP + H2O -> N-acetylmuramate 6-phosphate + ADP + H+ in the cytosol. 1,6-anhydrous-N-Acetylmuramate kinase, encoded by WP_043428936.1.
- N-Acetyl-D-glucosamine(anhydrous)N-Acetylmuramyl-tetrapeptide + H2O -> D-Alanine + N-Acetyl-D-glucosamine(anhydrous)N-Acetylmuramyl-tripeptide in the cytosol. N-Acetyl-D-glucosamine(anhydrous)N-Acetylmuramyl-tetrapeptide L,D-carboxypeptidase, encoded by WP_002626742.1.
- N-Acetyl-D-glucosamine(anhydrous)N-Acetylmuramyl-tripeptide + H2O -> L-alanine-D-glutamate-meso-2,6-diaminoheptanedioate + N-Acetyl-D-glucosamine(anhydrous)N-Acetylmuramic acid in the cytosol. N-Acetyl-D-glucosamine(anhydrous)N-Acetylmuramyl-tripeptide amidase, encoded by WP_002620847.1 or WP_002620965.1 or WP_002623371.1 or WP_020918708.1.
- N-Acetyl-D-glucosamine(anhydrous)N-Acetylmuramyl-tripeptide + H2O -> N-Acetyl-D-glucosamine + 1,6-anhydrous-N-Acetylmuramyl-tripeptide in the cytosol. N-Acetyl-D-glucosamine(anhydrous)N-Acetylmuramyl-tripeptide beta -1,4-N-acetylglucosaminidase, encoded by WP_002622549.1 or WP_081713539.1.
- 1,6-anhydrous-N-Acetylmuramyl-tripeptide + H2O -> L-alanine-D-glutamate-meso-2,6-diaminoheptanedioate + 1,6-anhydrous-N-Acetylmuramate in the cytosol. Anhydrous-N-Acetylmuramyl-tripeptide amidase, encoded by WP_002620847.1 or WP_002620965.1 or WP_002623371.1 or WP_020918708.1.
- N-Acetyl-D-glucosamine(anhydrous)N-Acetylmuramyl-tetrapeptide + H2O -> N-Acetyl-D-glucosamine + 1,6-anhydrous-N-Acetylmuramyl-tetrapeptide in the cytosol. N-Acetyl-D-glucosamine(anhydrous)N-Acetylmuramyl-tetrapeptide beta -1,4-N-acetylglucosaminidase, encoded by WP_002622549.1 or WP_081713539.1.
- 1,6-anhydrous-N-Acetylmuramyl-tetrapeptide + H2O -> L-alanine-D-glutamate-meso-2,6-diaminoheptanedioate-D-alanine + 1,6-anhydrous-N-Acetylmuramate in the cytosol. Anhydrous-N-Acetylmuramyl-tetrapeptide amidase, encoded by WP_002620847.1 or WP_002620965.1 or WP_002623371.1 or WP_020918708.1.
- 1,6-anhydrous-N-Acetylmuramyl-tetrapeptide + H2O -> D-Alanine + 1,6-anhydrous-N-Acetylmuramyl-tripeptide in the cytosol. Anhydrous-N-Acetylmuramyl-tetrapeptide L,D-carboxypeptidase, encoded by WP_002626742.1.
- H2O + Two disacharide linked murein units, tetrapeptide corsslinked tetrapeptide (A2pm->D-ala) (middle of chain) -> Two linked disacharide tetrapeptide murein units (uncrosslinked, middle of chain) in the periplasm. Murein D,D-endopeptidase (murein4px4p) (periplasm), encoded by WP_002626027.1 or WP_043431317.1.
- Two linked disacharide tetrapeptide murein units (uncrosslinked, middle of chain) -> 2 N-Acetyl-D-glucosamine(anhydrous)N-Acetylmuramyl-tetrapeptide in the periplasm. Murein lytic transglycosylase (murein4p4p) (periplasm), encoded by WP_002624376.1 or WP_002626813.1 or WP_002627495.1 or WP_051256402.1 or WP_081713793.1.
- H2O + Two disacharide linked murein units, pentapeptide corsslinked tripeptide (A2pm->A2pm) (middle of chain) -> Two linked disacharide pentapeptide and tripeptide murein units (uncrosslinked, middle of chain) in the periplasm. Murein L,D-endopeptidase (murein5px3p) (periplasm), encoded by WP_002620980.1 or WP_002620981.1 or WP_002621674.1 or WP_002623178.1 or WP_002631881.1 or WP_002631910.1 or WP_043429897.1.
- Two linked disacharide tetrapeptide and tripeptide murein units (uncrosslinked, middle of chain) -> N-Acetyl-D-glucosamine(anhydrous)N-Acetylmuramyl-tripeptide + N-Acetyl-D-glucosamine(anhydrous)N-Acetylmuramyl-tetrapeptide in the periplasm. Murein lytic transglycosylase (murein4p3p) (periplasm), encoded by WP_002624376.1 or WP_002626813.1 or WP_002627495.1 or WP_051256402.1 or WP_081713793.1.
- N-Acetyl-D-glucosamine(anhydrous)N-Acetylmuramyl-tripeptide + H2O -> L-alanine-D-glutamate-meso-2,6-diaminoheptanedioate + N-Acetyl-D-glucosamine(anhydrous)N-Acetylmuramic acid in the periplasm. N-Acetyl-D-glucosamine(anhydrous)N-Acetylmuramyl-tripeptide amidase (periplasm), encoded by WP_002620965.1 or WP_002624893.1 or WP_020918708.1.
- ATP [cytosol] + H2O [cytosol] + L-alanine-D-glutamate-meso-2,6-diaminoheptanedioate [periplasm] -> L-alanine-D-glutamate-meso-2,6-diaminoheptanedioate [cytosol] + ADP [cytosol] + H+ [cytosol] + Phosphate [cytosol]. Tripeptide (LalaDgluMdap) transport via ABC system (periplasm), no gene assigned.
- N-Acetyl-D-glucosamine(anhydrous)N-Acetylmuramic acid [periplasm] + H+ [periplasm] -> N-Acetyl-D-glucosamine(anhydrous)N-Acetylmuramic acid [cytosol] + H+ [cytosol]. GlcNAc-anhMurNAc transport in via proton symport (periplasm), encoded by WP_002630680.1.
- N-Acetyl-D-glucosamine(anhydrous)N-Acetylmuramyl-tripeptide [periplasm] + H+ [periplasm] -> N-Acetyl-D-glucosamine(anhydrous)N-Acetylmuramyl-tripeptide [cytosol] + H+ [cytosol]. GlcNAc-anhMurNAc tripeptide transport in via proton symport (periplasm), encoded by WP_002630680.1.
- Two linked disacharide tripeptide murein units (uncrosslinked, middle of chain) -> 2 N-Acetyl-D-glucosamine(anhydrous)N-Acetylmuramyl-tripeptide in the periplasm. Murein lytic transglycosylase (murein3p3p) (periplasm), encoded by WP_002624376.1 or WP_002626813.1 or WP_002627495.1 or WP_051256402.1 or WP_081713793.1.

Genes: WP_002626742.1, WP_002620847.1, WP_002620965.1, WP_002623371.1, WP_020918708.1, WP_002624893.1, WP_002622549.1, WP_081713539.1, WP_002630680.1, WP_002622742.1, WP_043428936.1, WP_002626027.1, WP_043431317.1, WP_002620980.1, WP_002620981.1, WP_002621674.1, WP_002623178.1, WP_002631881.1, WP_002631910.1, WP_043429897.1, WP_002624376.1, WP_002626813.1, WP_002627495.1, WP_051256402.1, WP_081713793.1, WP_002626744.1